# Methane metabolism - Octadecabacter temperatus
KEGG pathway otm00680
Organism: Octadecabacter temperatus (Prokaryotes > Bacteria > Alphaproteobacteria > Octadecabacter)
The steps and any description are KEGG's general ones. This genome's genes are matched to them by orthology.
Class: Metabolism > Energy metabolism

## Serine biosynthesis, glycerate-3P => serine (module M00020, complete in this genome)
Step 1: 3-Phospho-D-glycerate => 3-Phosphonooxypyruvate. 3-Phospho-D-glycerate + NAD+ <=> 3-Phosphonooxypyruvate + NADH + H+ (R01513, EC 1.1.1.95). Catalysed by D-3-phosphoglycerate dehydrogenase / 2-oxoglutarate reductase: serA (OSB_00290).
Step 2: 3-Phosphonooxypyruvate => O-Phospho-L-serine. O-Phospho-L-serine + 2-Oxoglutarate <=> 3-Phosphonooxypyruvate + L-Glutamate (R04173, EC 2.6.1.52). Catalysed by phosphoserine aminotransferase: serC (OSB_00300).
Step 3: O-Phospho-L-serine => L-Serine. O-Phospho-L-serine + H2O <=> L-Serine + Orthophosphate (R00582, EC 3.1.3.3). Catalysed by phosphoserine phosphatase: serB (OSB_00600).

## Formaldehyde assimilation, serine pathway (module M00346, partly present)
Step 1: Glycine => L-Serine. 5,10-Methylenetetrahydrofolate + Glycine + H2O <=> Tetrahydrofolate + L-Serine (R00945, EC 2.1.2.1). Catalysed by glycine hydroxymethyltransferase: glyA1 (OSB_23070), OSB_33080.
Step 2: L-Serine => Hydroxypyruvate. L-Serine + Glyoxylate <=> Hydroxypyruvate + Glycine (R00588, EC 2.6.1.45). Catalysed by alanine-glyoxylate transaminase / serine-glyoxylate transaminase / serine-pyruvate transaminase: OSB_08310.
Step 3: Hydroxypyruvate => D-Glycerate. Reaction R01388. No gene is listed for this step.
Step 4: D-Glycerate => 2-Phospho-D-glycerate. D-Glycerate + ATP <=> 2-Phospho-D-glycerate + ADP (R08572, EC 2.7.1.165). Catalysed by glycerate 2-kinase: ttuD_1 (OSB_03590), ttuD_2 (OSB_26830).
Step 5: 2-Phospho-D-glycerate <=> Phosphoenolpyruvate. 2-Phospho-D-glycerate <=> Phosphoenolpyruvate + H2O (R00658, EC 4.2.1.11). Catalysed by enolase 1/2/3: eno (OSB_16380).
Step 6: Phosphoenolpyruvate => Oxaloacetate. Reaction R00345. No gene is listed for this step.
Step 7: Oxaloacetate => (S)-Malate. (S)-Malate + NAD+ <=> Oxaloacetate + NADH + H+ (R00342, EC 1.1.1.37). Catalysed by malate dehydrogenase: mdh (OSB_04730).
Step 8: (S)-Malate => L-Malyl-CoA. Reaction R01256. No gene is listed for this step.
Step 9: L-Malyl-CoA => Glyoxylate. L-Malyl-CoA <=> Acetyl-CoA + Glyoxylate (R00473, EC 4.1.3.24). Catalysed by malyl-CoA/(S)-citramalyl-CoA lyase: mcl1 (OSB_28710).
Step 10: Glyoxylate => Glycine. Reaction R00588 (OSB_08310), as in step 2 of module M00346.

## Further reactions
* Acetate <=> Acetyl phosphate. ATP + Acetate <=> ADP + Acetyl phosphate (R00315, EC 2.7.2.1). Catalysed by acetate kinase: ackA (OSB_27950).
* Acetate <=> Acetyl-CoA. ATP + Acetate + CoA <=> AMP + Diphosphate + Acetyl-CoA (R00235, EC 6.2.1.1). Catalysed by acetyl-CoA synthetase: acsA_1 (OSB_11810).
* (2R)-3-Sulfolactate => 3-Sulfopyruvate. (2R)-3-Sulfolactate + NAD+ <=> 3-Sulfopyruvate + NADH + H+ (R07136, EC 1.1.1.337, 1.1.1.37). Catalysed by malate dehydrogenase: mdh; L-2-hydroxycarboxylate dehydrogenase (NAD+): yjmC (OSB_08100).
* Trimethylamine => 2-(Methylthio)ethanesulfonate. Trimethylamine + Coenzyme M <=> 2-(Methylthio)ethanesulfonate + Dimethylamine (R09124, EC 2.1.1.250). Catalysed by trimethylamine---corrinoid protein Co-methyltransferase: OSB_08760, OSB_14120, OSB_16320, OSB_26990.
* Glycerone phosphate <=> D-Fructose 1,6-bisphosphate. D-Fructose 1,6-bisphosphate <=> Glycerone phosphate + D-Glyceraldehyde 3-phosphate (R01068, EC 4.1.2.13). Catalysed by fructose-bisphosphate aldolase, class I: fda (OSB_19330); fructose-bisphosphate aldolase, class II: fba (OSB_26470).
* D-Fructose 1,6-bisphosphate => D-Fructose 6-phosphate. D-Fructose 1,6-bisphosphate + H2O <=> D-Fructose 6-phosphate + Orthophosphate (R00762, EC 3.1.3.11). Catalysed by fructose-1,6-bisphosphatase II / sedoheptulose-1,7-bisphosphatase: glpX (OSB_22590).
* L-Serine => 5,10-Methylenetetrahydromethanopterin. L-Serine + 5,6,7,8-Tetrahydromethanopterin <=> 5,10-Methylenetetrahydromethanopterin + Glycine + H2O (R09099, EC 2.1.2.1). Catalysed by glycine hydroxymethyltransferase: glyA1, OSB_33080.
* 2-Phospho-D-glycerate <=> 3-Phospho-D-glycerate (R01518, EC 5.4.2.12). Catalysed by 2,3-bisphosphoglycerate-independent phosphoglycerate mutase: gpmI (OSB_00820).
* Formate => CO2. Formate + NAD+ <=> H+ + CO2 + NADH (R00519, EC 1.17.1.9). Catalysed by formate dehydrogenase major subunit: OSB_12170; formate dehydrogenase iron-sulfur subunit: hndC (OSB_12160); formate dehydrogenase subunit delta: OSB_12190; formate dehydrogenase subunit gamma: hndA (OSB_12150).
* S-(Hydroxymethyl)glutathione => S-Formylglutathione. S-(Hydroxymethyl)glutathione + NAD+ <=> S-Formylglutathione + NADH + H+ (R06983, EC 1.1.1.284). Catalysed by S-(hydroxymethyl)glutathione dehydrogenase / alcohol dehydrogenase: flhA_1 (OSB_01050), OSB_15920.
* S-Formylglutathione => Formate. S-Formylglutathione + H2O <=> Formate + Glutathione (R00527, EC 3.1.2.12). Catalysed by S-formylglutathione hydrolase: fghA (OSB_01110).
* N-Methyl-L-glutamate => Formaldehyde. N-Methyl-L-glutamate + Acceptor + H2O <=> L-Glutamate + Formaldehyde + Reduced acceptor (R00609, EC 1.5.99.5). Catalysed by methylglutamate dehydrogenase subunit A: soxB_2 (OSB_22490); methylglutamate dehydrogenase subunit B: OSB_22470; methylglutamate dehydrogenase subunit C: gcvT_2 (OSB_22460); methylglutamate dehydrogenase subunit D: OSB_22450.
* Dimethylamine => Methylamine. Dimethylamine + H2O + Electron-transferring flavoprotein <=> Methylamine + Formaldehyde + Reduced electron-transferring flavoprotein (R01588, EC 1.5.8.1). Catalysed by dimethylamine/trimethylamine dehydrogenase: tmd (OSB_15670).
* Trimethylamine => Dimethylamine. Trimethylamine + H2O + Electron-transferring flavoprotein <=> Dimethylamine + Formaldehyde + Reduced electron-transferring flavoprotein (R02511, EC 1.5.8.2). Catalysed by dimethylamine/trimethylamine dehydrogenase: tmd.

## Modules complete in this genome
* Serine biosynthesis, glycerate-3P => serine (M00020)
